# SNARE interactions in vesicular transport - Talaromyces marneffei
KEGG pathway tmf04130
Organism: Talaromyces marneffei (Eukaryotes > Fungi > Ascomycetes > Eurotiomycetes)
Genes are placed on KEGG's reference pathway by orthology. The organism may not use every step.
Class: Genetic Information Processing > Folding, sorting and degradation

## Interactions and regulation (reference wiring, genes placed by orthology)
  Key: -> activation, -| inhibition, => induced expression, =| repressed expression, --- binding, -+- dissociation, ..> indirect effect, -/- lost interaction, ... state change.
  EYB26_007257 [VAMP4] -> EYB26_005661 [STX1B_2_3]
  EYB26_007257 [VAMP4] -> the complex of EYB26_006855 [STX16] + EYB26_004118 [TLG1] + EYB26_005271 [VTI1]
  EYB26_009218 [YKT6] -> the complex of EYB26_005271 [VTI1] + EYB26_002112 [STX8]/EYB26_003214 [VAM7]
  EYB26_001518 [BET1]/EYB26_006923 [BET1] -> the complex of EYB26_000256 [SEC22] + EYB26_007381 [GOSR2] + EYB26_004863 [STX5]

## Genes
  EYB26_005661: uncharacterized protein [K08486]
  EYB26_006855: uncharacterized protein [K08489]
  EYB26_004863: uncharacterized protein [K08490]
  EYB26_005271: uncharacterized protein [K08493]
  EYB26_003114: uncharacterized protein [K08495]
  EYB26_007381: uncharacterized protein [K08496]
  EYB26_004118: uncharacterized protein [K08499]
  EYB26_002112: uncharacterized protein [K08501]
  EYB26_003214: uncharacterized protein [K08502]
  EYB26_001518: uncharacterized protein [K08504]
  EYB26_006923: uncharacterized protein [K08504]
  EYB26_007257: uncharacterized protein [K08513]
  EYB26_008400: uncharacterized protein [K08515]
  EYB26_009218: uncharacterized protein [K08516]
  EYB26_000256: uncharacterized protein [K08517]
